Dimethylallyl diphosphate biosynthesis in Empedobacter brevis NBRC 14943 = ATCC 43319

Class: Isoprenoid biosynthesis. Proteins placed by automatic annotation (unreviewed entries).

Other members. Genes: idi (EB1_19270, A0A511NHJ5)
